# Lipid metabolism > lipid trafficking > endoplasmic reticulum - organelle lipid transfer > hydrophobic tunnel-forming activities > VPS13M-type lipid transfer protein *(VPS13M1/2)

Organism: Solanum tuberosum
Source: MapMan bin assignment (Mercator4 v7, UniTato)

Genes assigned to this bin (2):
- Soltu.DM.08G023390
- Soltu.DM.09G003800

Identifier: 5.6.3.4.1
Parent bin: Lipid metabolism > lipid trafficking > endoplasmic reticulum - organelle lipid transfer > hydrophobic tunnel-forming activities
